Chloroalkane and chloroalkene degradation in Rhizobium leguminosarum bv. viciae (strain 3841)
Subsystem of Path2Models BMID000000141475, a genome-scale metabolic model of Rhizobium leguminosarum bv. viciae (strain 3841). It holds 14 reactions and 32 genes.
The model assigns no subsystems; reactions are grouped by the KEGG pathway of their KEGG reaction, so a group may be only a fragment of its pathway. Arrows are two-way because the pipeline did not curate directions.

1. reduced ferredoxin:acetylene oxidoreductase (ATP-hydrolysing), EC 1.18.6.1
   2 H(+) + reduced ferredoxin + H2O + ATP + acetylene ⇌ oxidized ferredoxin + ADP + phosphate + ethene  (intracellular)
   Genes: nifK or nifD or nifH

2. trans-1,3-Dichloropropene chlorohydrolase, EC 3.8.1.5
   H2O + (E)-1,3-dichloropropene ⇌ H(+) + Cl(-) + 3-chloroprop-2-en-1-ol  (intracellular)
   Genes: RL_RS32460

3. trans-3-Chloro-2-propene-1-ol:NAD+ oxidoreductase, EC 1.1.1.1
   H(+) + NADH(2-) + trans-3-Chloroallyl aldehyde ⇌ 3-chloroprop-2-en-1-ol + NAD(+)  (intracellular)
   Genes: RL_RS01620 or RL_RS06910 or RL_RS09770 or RL_RS14525 or RL_RS17215 or RL_RS28050 or RL_RS33145 or RL_RS33835 or RL_RS35520 or RL_RS35925 or adhP or RL_RS26365

4. R05351, EC 1.1.1.-
   H(+) + NADH(2-) + acetyl-CoA(4-) ⇌ CoA + oxirane + NAD(+)  (intracellular)
   Genes: RL_RS02690 or RL_RS30505

5. cis-3-chloro-2-propene-1-ol:NAD+ oxidoreductase, EC 1.1.1.1
   H(+) + NADH(2-) + cis-3-Chloroallyl aldehyde ⇌ cis-3-chloroprop-2-en-1-ol + NAD(+)  (intracellular)
   Genes: RL_RS01620 or RL_RS06910 or RL_RS09770 or RL_RS14525 or RL_RS17215 or RL_RS28050 or RL_RS33145 or RL_RS33835 or RL_RS35520 or RL_RS35925 or adhP or RL_RS26365

6. cis-1,3-Dichloropropene chlorohydrolase, EC 3.8.1.5
   H2O + (Z)-1,3-dichloropropene ⇌ H(+) + Cl(-) + cis-3-chloroprop-2-en-1-ol  (intracellular)
   Genes: RL_RS32460

7. Chloroacetic acid halidohydrolase, EC 3.8.1.10, 3.8.1.2, 3.8.1.3, 3.8.1.9
   H(+) + glycolate + Cl(-) ⇌ chloroacetate + H2O  (intracellular)
   Genes: RL_RS05590 or RL_RS36015

8. Chloroacetaldehyde:NAD+ oxidoreductase, EC 1.2.1.-, 1.2.1.3
   2 H(+) + NADH(2-) + chloroacetate ⇌ chloroacetaldehyde + H2O + NAD(+)  (intracellular)
   Genes: RL_RS14170 or RL_RS18615 or adh or amaB or RL_RS28630 or RL_RS30535 or RL_RS30640 or RL_RS36065

9. Formaldehyde:NAD+ oxidoreductase, EC 1.2.1.22, 1.2.1.24, 1.2.1.3, 1.2.1.32, 1.2.1.46, 1.5.1.12
   H2O + formaldehyde + NAD(+) ⇌ 2 H(+) + NADH(2-) + formate  (intracellular)
   Genes: fdhA

10. toluene dioxygenase, EC 1.14.12.11
   5 H(+) + 2 formate + 3 Cl(-) + NAD(+) ⇌ H(+) + NADH(2-) + trichloroethene + 2 H2O + dioxygen  (intracellular)
   Genes: RL_RS07780 or RL_RS32885 or RL_RS32890

11. toluene dioxygenase, EC 1.14.12.11
   4 H(+) + 3 Cl(-) + glyoxylate + NAD(+) ⇌ H(+) + NADH(2-) + trichloroethene + H2O + dioxygen  (intracellular)
   Genes: RL_RS07780 or RL_RS32885 or RL_RS32890

12. 1,2-Dichloroethane halidohydrolase, EC 3.8.1.5
   H2O + 1,2-dichloroethane ⇌ H(+) + 2-chloroethanol + Cl(-)  (intracellular)
   Genes: RL_RS32460

13. R05237, EC 1.2.1.3
   H2O + trans-3-Chloroallyl aldehyde ⇌ 2 H(+) + 3-chloroacrylate  (intracellular)
   Genes: RL_RS14170 or RL_RS18615 or adh or amaB or RL_RS28630 or RL_RS30535 or RL_RS30640 or RL_RS36065

14. R05238, EC 1.2.1.3
   H2O + cis-3-Chloroallyl aldehyde ⇌ 2 H(+) + cis-3-Chloroacrylic acid  (intracellular)
   Genes: RL_RS14170 or RL_RS18615 or adh or amaB or RL_RS28630 or RL_RS30535 or RL_RS30640 or RL_RS36065